N-glycan degradation in Elaphomyces granulatus

Class: Glycan metabolism. Proteins placed by automatic annotation (unreviewed entries).

Other members. Genes: Egran_05330 (A0A232LRW0), Egran_01144 (A0A232M487)
